# Phytohormone action > signalling peptides > NCRP (non-cysteine-rich-peptide) category > DVL/ROT-peptide activity

Organism: Carpinus fangiana
Source: MapMan bin assignment (PLAZA 5.0)

Phytohormone action > signalling peptides > NCRP (non-cysteine-rich-peptide) category > DVL/ROT-peptide activity > DVL/RTFL-precursor polypeptide (2):
- Cfa011527
- Cfa001452

Identifier: 11.10.1.6
Parent bin: Phytohormone action > signalling peptides > NCRP (non-cysteine-rich-peptide) category
Child terms with annotated genes: Phytohormone action > signalling peptides > NCRP (non-cysteine-rich-peptide) category > DVL/ROT-peptide activity > DVL/RTFL-precursor polypeptide (2)
